AGORA2 Sphingosinicella microcystinivorans DSM 19791: NAD metabolism
Organism: Sphingosinicella microcystinivorans DSM 19791
13 reactions and 9 genes.

- L-aspartate + H2O + O2 → Hydrogen peroxide + Ammonium + Oxaloacetate in the cytosol. L-aspartate oxidase (EC 1.4.3.16), encoded by Sphingosinicella_microcystinivorans_DSM_19791__.RAST.CDS.3523.
- L-aspartate + Fumarate → H+ + Iminoaspartate + Succinate in the cytosol. L-aspartate oxidase (EC 1.4.3.16), no gene assigned.
- Dihydroxyacetone phosphate + Iminoaspartate → 2 H2O + phosphate + quinolinate(2-) in the cytosol. quinolinate synthase (EC 4.1.99.-), encoded by Sphingosinicella_microcystinivorans_DSM_19791__.RAST.CDS.2250.
- 2 H+ + 5-Phospho-alpha-D-ribose 1-diphosphate + quinolinate(2-) → CO2 + Nicotinate D-ribonucleotide + Diphosphate in the cytosol. Nicotinate-Nucleotide Diphosphorylase (Carboxylating) (EC 2.4.2.19), encoded by Sphingosinicella_microcystinivorans_DSM_19791__.RAST.CDS.2253.
- ATP + H+ + Nicotinate D-ribonucleotide → Deamino-NAD+ + Diphosphate in the cytosol. Nicotinate-Nucleotide Adenylyltransferase (EC 2.7.7.1, 2.7.7.18), encoded by Sphingosinicella_microcystinivorans_DSM_19791__.RAST.CDS.472.
- ATP + Deamino-NAD+ + Ammonium → AMP + H+ + NAD+ + Diphosphate in the cytosol. NAD synthase (nh3) (EC 6.3.1.5, 6.3.5.1), encoded by Sphingosinicella_microcystinivorans_DSM_19791__.RAST.CDS.2592.
- ATP + Deamino-NAD+ + L-glutamine + H2O → AMP + L-glutamate + H+ + NAD+ + Diphosphate in the cytosol. NAD Synthase (Glutamine-Hydrolysing) (EC 6.3.5.1), encoded by Sphingosinicella_microcystinivorans_DSM_19791__.RAST.CDS.2592.
- 5,6-Dimethylbenzimidazole + Nicotinate D-ribonucleotide → N1-(5-Phospho-alpha-D-ribosyl)-5,6-dimethylbenzimidazole + H+ + Nicotinate in the cytosol. Nicotinate-nucleotide dimethylbenzimidazole phosphoribosyltransferase (EC 2.4.2.21), no gene assigned.
- H+ + Nicotinate + 5-Phospho-alpha-D-ribose 1-diphosphate → Nicotinate D-ribonucleotide + Diphosphate in the cytosol. NAPRTase (EC 2.4.2.11), no gene assigned.
- L-aspartate + O2 → Hydrogen peroxide + H+ + Iminoaspartate in the cytosol. L-aspartate oxidase (EC 1.4.3.16), encoded by Sphingosinicella_microcystinivorans_DSM_19791__.RAST.CDS.3523.
- ATP + NAD+ → ADP + H+ + NADP+ in the cytosol. NAD Kinase (EC 2.7.1.23), encoded by Sphingosinicella_microcystinivorans_DSM_19791__.RAST.CDS.3028.
- dTTP + NAD+ → dTDP + H+ + NADP+ in the cytosol. NAD kinase (dTTP) (EC 2.7.1.23), encoded by Sphingosinicella_microcystinivorans_DSM_19791__.RAST.CDS.3028.
- NAD+ + NADPH ⇌ NADH + NADP+ in the cytosol. NAD(P) transhydrogenase (B-specific) (EC 1.6.1.1), encoded by (Sphingosinicella_microcystinivorans_DSM_19791__.RAST.CDS.2259 or Sphingosinicella_microcystinivorans_DSM_19791__.RAST.CDS.2258) or Sphingosinicella_microcystinivorans_DSM_19791__.RAST.CDS.2257.